Acetyl-CoA biosynthesis in Thielaviopsis punctulata

Class: Metabolic intermediate biosynthesis. Proteins placed by automatic annotation (unreviewed entries).

Sub-pathway: acetyl-CoA from acetate
Step 1 of 2: acetate kinase (EC 2.7.2.1). Genes: TD95_000330 (A0A0F4Z849)
  acetate + ATP = acetyl phosphate + ADP [RHEA:11352]
